L-valine biosynthesis in Methylophilales bacterium MBRS-H7

Class: Amino-acid biosynthesis. Proteins placed by automatic annotation (unreviewed entries).

Sub-pathway: L-valine from pyruvate
Step 1 of 4: acetolactate synthase (EC 2.2.1.6). Genes: VI33_01565 (A0A0H4IY81), VI33_01570 (A0A0H4J0A0)
  2 pyruvate + H(+) = (2S)-2-acetolactate + CO2 [RHEA:25249]
Step 2 of 4: ketol-acid reductoisomerase (NADP(+)) (EC 1.1.1.86); ketol-acid reductoisomerase [NAD(P)(+)] (EC 1.1.1.383). Genes: ilvC (VI33_01575, A0A0H4IWX9)
  (2R)-2,3-dihydroxy-3-methylbutanoate + NADP(+) = (2S)-2-acetolactate + NADPH + H(+) [RHEA:22068]
  (2R,3R)-2,3-dihydroxy-3-methylpentanoate + NADP(+) = (S)-2-ethyl-2-hydroxy-3-oxobutanoate + NADPH + H(+) [RHEA:13493]
Step 3 of 4: dihydroxy-acid dehydratase (EC 4.2.1.9). Genes: ilvD (VI33_02210, A0A0H4IX83)
  (2R)-2,3-dihydroxy-3-methylbutanoate = 3-methyl-2-oxobutanoate + H2O [RHEA:24809]
  (2R,3R)-2,3-dihydroxy-3-methylpentanoate = (S)-3-methyl-2-oxopentanoate + H2O [RHEA:27694]
Step 4 of 4: branched-chain-amino-acid transaminase (EC 2.6.1.42). Genes: ilvE (VI33_05190, A0A0H4J410)
  L-isoleucine + 2-oxoglutarate = (S)-3-methyl-2-oxopentanoate + L-glutamate [RHEA:24801]
  L-valine + 2-oxoglutarate = 3-methyl-2-oxobutanoate + L-glutamate [RHEA:24813]
  L-leucine + 2-oxoglutarate = 4-methyl-2-oxopentanoate + L-glutamate [RHEA:18321]
